Pathway: Styrene degradation - Vibrio ziniensis
KEGG pathway vzi00643
Organism: Vibrio ziniensis (Prokaryotes > Bacteria > other Gammaproteobacteria > Vibrio)
Derived from the reference map by orthology, which does not show that the pathway is active here.
Only part of this genome's gene assignments is listed here.
Class: Metabolism > Xenobiotics biodegradation and metabolism

## Reactions
Lactoyl-CoA => (S)-Lactate. Lactoyl-CoA + Acetate <=> (S)-Lactate + Acetyl-CoA (R05508, EC 2.8.3.1). Catalysed by propionate CoA-transferase: G5S32_06400.
Acrylamide => Acrylic acid. Acrylic acid + Ammonia <=> Acrylamide + H2O (R05551, EC 3.5.1.4). Catalysed by amidase: G5S32_06330.
2-Phenylacetamide => Phenylacetic acid. 2-Phenylacetamide + H2O <=> Phenylacetic acid + Ammonia (R02540, EC 3.5.1.4). Catalysed by amidase: G5S32_06330.
